NADH dehydrogenase in cyanobacterium endosymbiont of Epithemia turgida

Genome GCF_000829235.1 (Cyanobacteriota); 13 of 15 orthologous groups present.

- NuoB, NADH:ubiquinone oxidoreductase 20 kD subunit (chain B) or related Fe-S oxidoreductase (COG0377; EC 7.1.1.2): ETSB_RS06480 (WP_044107004.1, 250 aa)
- NuoD, NADH:ubiquinone oxidoreductase 49 kD subunit (chain D) (COG0649; EC 7.1.1.2): ETSB_RS04585 (WP_044106585.1, 394 aa)
- NuoK, NADH:ubiquinone oxidoreductase subunit 11 or 4L (chain K) (COG0713; EC 7.1.1.2): ETSB_RS06320 (WP_044106967.1, 103 aa)
- NuoA, NADH:ubiquinone oxidoreductase subunit 3 (chain A) (COG0838; EC 7.1.1.2): ETSB_RS06475 (WP_044107003.1, 120 aa)
- NuoJ, NADH:ubiquinone oxidoreductase subunit 6 (chain J) (COG0839; EC 7.1.1.2): ETSB_RS06315 (WP_044106965.1, 208 aa)
- NuoC, NADH:ubiquinone oxidoreductase 27 kD subunit (chain C) (COG0852; EC 7.1.1.2): ETSB_RS06485 (WP_044107005.1, 177 aa)
- NuoH, NADH:ubiquinone oxidoreductase subunit 1 (chain H) (COG1005; EC 7.1.1.2): ETSB_RS06305 (WP_044106963.1, 372 aa)
- NuoN, NADH:ubiquinone oxidoreductase subunit 2 (chain N) (COG1007; EC 7.1.1.2): ETSB_RS05715 (WP_044106845.1, 521 aa)
- NuoM, NADH:ubiquinone oxidoreductase subunit 4 (chain M) (COG1008; EC 7.1.1.2): ETSB_RS00625 (WP_171816450.1, 527 aa), ETSB_RS07270 (WP_044107682.1, 500 aa)
- NuoL, Membrane H+-translocase/NADH:ubiquinone oxidoreductase subunit 5 (chain L)/Multisubunit Na+/H+ antiporter, MnhA subunit (COG1009; EC 7.1.1.2): ETSB_RS00675 (WP_044105682.1, 684 aa), ETSB_RS07275 (WP_044107173.1, 631 aa)
- NuoG, NADH dehydrogenase/NADH:ubiquinone oxidoreductase 75 kD subunit (chain G) (COG1034; EC 7.1.1.2): ETSB_RS00370 (WP_044105605.1, 79 aa)
- NuoI, Formate hydrogenlyase subunit 6/NADH:ubiquinone oxidoreductase 23 kD subunit (chain I) (COG1143; EC 7.1.1.2): ETSB_RS03840 (WP_044106397.1, 75 aa), ETSB_RS06035 (WP_044106911.1, 134 aa), ETSB_RS06310 (WP_044106964.1, 193 aa)
- NuoE, NADH:ubiquinone oxidoreductase 24 kD subunit (chain E) (COG1905; EC 7.1.1.2): ETSB_RS00415 (WP_044105618.1, 182 aa), ETSB_RS06650 (WP_044107042.1, 198 aa)
Not found in this genome: NuoF (COG1894), NDUFA12 (COG3761)
